Protein translocation > mitochondrion > inner mitochondrion membrane TIM translocation system > component Tim23
Pisum sativum, MapMan bin assignment (PLAZA 5.0)

Identifier: 23.2.3.5
Parent bin: Protein translocation > mitochondrion > inner mitochondrion membrane TIM translocation system

Genes assigned to this bin (3):
- Psat6g146840
- Psat5g291200
- Psat4g184640
